Carbohydrate-active enzymes of one genome, by CAZy family (locus or protein name [GenBank protein]).
Glycoside Hydrolases (GH) in 64 proteins; GlycosylTransferases (GT) in 27 proteins; Carbohydrate Esterases (CE) in 1 proteins; Carbohydrate-Binding Modules (CBM) in 34 proteins

GH2
  KWG61_08040 [UNT92180.1]
  KWG61_11085 [UNT92660.1]
  KWG61_09620 [UNT92429.1]
  KWG61_05695 [UNT94128.1]
  KWG61_00080 (fragment) [UNT93311.1]
  KWG61_05065 (fragment) [UNT94026.1]
  KWG61_00015 (fragment) [UNT94404.1]
  KWG61_15290 (fragment) [UNT93297.1]
  KWG61_01545 (fragment) [UNT93513.1]
  KWG61_05490 (fragment) [UNT94096.1]
  KWG61_00085 (fragment) [UNT93312.1]
  KWG61_00020 (fragment) [UNT93301.1]
  KWG61_05070 (fragment) [UNT94027.1]
  KWG61_01540 (fragment) [UNT93512.1]
  KWG61_05495 (fragment) [UNT94097.1]
  KWG61_15285 (fragment) [UNT93296.1]
GH3
  KWG61_11100 [UNT92663.1]
  KWG61_04830 (fragment) [UNT93991.1]
  KWG61_06780 [UNT94295.1]
GH5+CBM2
  KWG61_12440 (fragment) [UNT92859.1]
GH13
  KWG61_10675 [UNT92593.1]
  KWG61_10155 [UNT92515.1]
  KWG61_09420 [UNT92395.1]
  KWG61_14850 (fragment) [UNT93237.1]
  KWG61_14845 (fragment) [UNT93236.1]
GH20
  KWG61_07720 (fragment) [UNT94492.1]
GH20+CBM32
  KWG61_07725 (fragment) [UNT92137.1]
GH20+CBMnc
  KWG61_05990 [UNT94179.1]
GH25
  KWG61_13355 (fragment) [UNT93014.1]
  KWG61_13350 (fragment) [UNT93013.1]
GH29
  KWG61_11475 (fragment) [UNT92719.1]
GH30
  KWG61_13325 (fragment) [UNT93009.1]
GH30+GH43
  KWG61_13330 (fragment) [UNT93010.1]
GH31+CBM32
  KWG61_08025 (fragment) [UNT92178.1]
GH32
  KWG61_03580 (fragment) [UNT93815.1]
  KWG61_03585 (fragment) [UNT93816.1]
GH33+CBM32
  KWG61_07620 (fragment) [UNT92123.1]
GH36+CBM32
  KWG61_08630 [UNT92280.1]
GH43
  KWG61_01130 [UNT93457.1]
  KWG61_13335 (fragment) [UNT93011.1]
GH51
  KWG61_11650 [UNT92744.1]
GH77
  KWG61_02955 (fragment) [UNT93721.1]
  KWG61_02960 (fragment) [UNT94437.1]
GH84
  KWG61_14415 (fragment) [UNT93176.1]
  KWG61_00370 (fragment) [UNT93344.1]
  KWG61_00375 (fragment) [UNT94407.1]
GH84+CBM32
  KWG61_14410 (fragment) [UNT93175.1]
GH84+CBMnc
  KWG61_04280 (fragment) [UNT93918.1]
GH84+CBMnc+CBM32+CBMnc+CBMnc
  KWG61_14430 [UNT93179.1]
GH89
  KWG61_04375 (fragment) [UNT93933.1]
  KWG61_04380 (fragment) [UNT93934.1]
  KWG61_04370 (fragment) [UNT93932.1]
GH95
  KWG61_04245 [UNT93912.1]
GH110
  KWG61_06355 (fragment) [UNT94228.1]
GH110+CBM51
  KWG61_11490 (fragment) [UNT92722.1]
GH110+CBM91
  KWG61_06360 (fragment) [UNT94229.1]
GH123
  KWG61_02660 (fragment) [UNT93674.1]
  KWG61_13760 [UNT93077.1]
GHnc
  KWG61_02725 [UNT94432.1]
GT2
  KWG61_03205 [UNT93755.1]
  KWG61_03235 (fragment) [UNT93761.1]
  KWG61_13460 [UNT93030.1]
  KWG61_07290 [UNT94373.1]
  KWG61_13470 (fragment) [UNT93031.1]
  KWG61_03210 (fragment) [UNT93756.1]
  KWG61_02930 [UNT93718.1]
  KWG61_03350 [UNT93782.1]
  KWG61_03230 (fragment) [UNT93760.1]
  KWG61_13465 (fragment) [UNT94557.1]
  KWG61_03215 (fragment) [UNT93757.1]
GT2+GT2
  KWG61_07300 (fragment) [UNT94374.1]
GT4
  KWG61_01640 (fragment) [UNT93525.1]
  KWG61_03345 (fragment) [UNT93781.1]
  KWG61_01645 (fragment) [UNT93526.1]
  KWG61_13485 (fragment) [UNT93034.1]
GT5
  KWG61_07475 (GlgA) [UNT94403.1]
GT28
  KWG61_15195 [UNT93285.1]
GT51
  KWG61_15145 [UNT93280.1]
  KWG61_07040 [UNT94336.1]
GT111
  KWG61_03330 (fragment) [UNT93778.1]
  KWG61_01710 (fragment) [UNT93536.1]
  KWG61_03335 (fragment) [UNT93779.1]
  KWG61_01705 (fragment) [UNT93535.1]
  KWG61_01715 (fragment) [UNT93537.1]
GT121
  KWG61_06135 [UNT94194.1]
GT125
  KWG61_03360 [UNT93784.1]
CE4
  KWG61_02510 [UNT93648.1]
CBM32
  KWG61_08700 [UNT92289.1]
  KWG61_08030 [UNT92179.1]
  KWG61_12245 (fragment) [UNT92831.1]
  KWG61_04355 (fragment) [UNT93929.1]
CBM32+CBM32
  KWG61_01530 (fragment) [UNT93510.1]
CBM32+CBM32+GH20
  KWG61_07715 (fragment) [UNT92136.1]
CBM32+CBM32+GH89
  KWG61_08685 (fragment) [UNT92287.1]
CBM32+CBMnc+CBMnc+CBMnc
  KWG61_14405 [UNT93174.1]
  KWG61_00365 (fragment) [UNT93343.1]
CBM40+CBM40+GH33
  KWG61_07615 (fragment) [UNT92122.1]
CBM40+GH33+CBM32
  KWG61_01120 [UNT93455.1]
CBM51
  KWG61_06365 [UNT94230.1]
CBM51+CBM51
  KWG61_05700 [UNT94129.1]
CBM62
  KWG61_09815 [UNT92464.1]
CBM68+CBM48
  KWG61_10680 [UNT92594.1]
CBMnc
  KWG61_04365 (fragment) [UNT93931.1]
CBMnc+CBM32
  KWG61_05505 [UNT94099.1]

Name of this entry: Allobaculum sp. Allo2.